CTP biosynthesis via de novo pathway in Streptomyces angustmyceticus

Class: Pyrimidine metabolism. Proteins placed by automatic annotation (unreviewed entries).

Sub-pathway: UDP from UMP (UMPK route)
Step 1 of 1: UMP kinase (EC 2.7.4.22). Genes: pyrH (San01_44660, A0A5J4LK92)
  UMP + ATP = UDP + ADP [RHEA:24400]

Sub-pathway: CTP from UDP
Step 2 of 2: CTP synthase (glutamine hydrolyzing) (EC 6.3.4.2). Genes: pyrG (San01_55470, A0A5J4LNJ8)
  UTP + L-glutamine + ATP + H2O = CTP + L-glutamate + ADP + phosphate + 2 H(+) [RHEA:26426]
  UTP + NH4(+) + ATP = CTP + ADP + phosphate + 2 H(+) [RHEA:16597]
  L-glutamine + H2O = L-glutamate + NH4(+) [RHEA:15889]
